# Mismatch repair - Citrus x clementina (clementine)
KEGG pathway cic03430
Organism: Citrus x clementina (clementine) (Eukaryotes > Plants > Eudicots > Rue family)
Genes are placed on KEGG's reference pathway by orthology. The organism may not use every step.
Class: Genetic Information Processing > Replication and repair

Genes:
  CICLE_v10014268mg: hypothetical protein [K07456]
  CICLE_v10022157mg: hypothetical protein [K03111]
  CICLE_v100188992m: hypothetical protein [K10858]
  CICLE_v100188991m: hypothetical protein [K10858]
  CICLE_v10019018mg: hypothetical protein [K08734]
  CICLE_v10007291mg: hypothetical protein [K08737]
  CICLE_v10018525mg: hypothetical protein [K08737]
  CICLE_v10018746mg: hypothetical protein [K08735]
  CICLE_v10004302mg: hypothetical protein [K08736]
  CICLE_v10024702mg: hypothetical protein [K08739]
  CICLE_v10027762mg: hypothetical protein [K10754]
  CICLE_v10021080mg: hypothetical protein [K10755]
  CICLE_v10001485mg: hypothetical protein [K10755]
  CICLE_v10001597mg: hypothetical protein [K10756]
  CICLE_v10024044mg: hypothetical protein [K10756]
  CICLE_v10020854mg: hypothetical protein [K10756]
  CICLE_v10024944mg: hypothetical protein [K10756]
  CICLE_v10029070mg: hypothetical protein [K04802]
  CICLE_v10014561mg: hypothetical protein [K10746; EC 3.1.-.-]
  CICLE_v10007863mg: hypothetical protein [K10746; EC 3.1.-.-]
  CICLE_v10010492mg: hypothetical protein [K07466]
  CICLE_v10000254mg: hypothetical protein [K07466]
  CICLE_v10019317mg: hypothetical protein [K07466]
  CICLE_v10009139mg: hypothetical protein [K10739]
  CICLE_v10009206mg: hypothetical protein [K10739]
  CICLE_v10013171mg: hypothetical protein [K10740]
  CICLE_v10000086mg: hypothetical protein [K02327; EC 2.7.7.7]
  CICLE_v10012551mg: hypothetical protein [K02328]
  CICLE_v10019497mg: hypothetical protein [K03504]
  CICLE_v10033086mg: hypothetical protein [K03505]
  CICLE_v10027871mg: hypothetical protein [K10747; EC 6.5.1.1, 6.5.1.6, 6.5.1.7]
